Protein lipoylation via endogenous pathway in Candidatus Regiella insecticola 5.15

Class: Protein modification. Proteins placed by automatic annotation (unreviewed entries).

Sub-pathway: protein N(6)-(lipoyl)lysine from octanoyl-[acyl-carrier-protein]
Step 1 of 2: lipoyl(octanoyl) transferase (EC 2.3.1.181). Genes: lipB (Rin_00013050, G2GZS8)
  octanoyl-[ACP] + L-lysyl-[protein] = N(6)-octanoyl-L-lysyl-[protein] + holo-[ACP] + H(+) [RHEA:17665]
Step 2 of 2: lipoyl synthase (EC 2.8.1.8). Genes: lipA (Rin_00013060, G2GZS9)
  [[Fe-S] cluster scaffold protein carrying a second [4Fe-4S](2+) cluster] + N(6)-octanoyl-L-lysyl-[protein] + 2 oxidized [2Fe-2S]-[ferredoxin] + 2 S-adenosyl-L-methionine + 4 H(+) = [[Fe-S] cluster scaffold protein] + N(6)-[(R)-dihydrolipoyl]-L-lysyl-[protein] + 4 Fe(3+) + 2 hydrogen sulfide + 2 5'-deoxyadenosine + 2 L-methionine + 2 reduced [2Fe-2S]-[ferredoxin] [RHEA:16585]
